Pyruvate metabolism in unclassified Clostridiales 2 (metagenomic species pangenome msp_1037)
Subsystem of Gut microbiome atlas model msp_1037, a genome-scale metabolic model of unclassified Clostridiales 2 (metagenomic species pangenome msp_1037). It holds 13 reactions.
The model file names no subsystems; reactions are grouped by the subsystem or pathway that their identifiers have in BiGG, VMH, KEGG or MetaCyc, so a group may be only a fragment of its pathway.

reaction | equation | compartment | EC | gene rule | PMID
(S)-Lactate:ferricytochrome-c 2-oxidoreductase | 2 Cytochrome c3+ + L-Lactate => Pyruvate + 2 H+ + 2 Cytochrome c2+ | cytosol | 1.1.2.3 | - | -
ATP:pyruvate,water phosphotransferase | H2O + ATP + Pyruvate => Phosphate + AMP + Phosphoenolpyruvate + H+ | cytosol | 2.7.9.2 | - | -
ATP:pyruvate,orthophosphate phosphotransferase | PPi + AMP + Phosphoenolpyruvate => ATP + Phosphate + Pyruvate + H+ | cytosol | 2.7.9.1 | - | -
Acetyl-CoA:formate C-acetyltransferase | CoA + Pyruvate => Acetyl-CoA + Formate | cytosol | 2.3.1.54 | - | -
(S)-Malate:NADP+ oxidoreductase(oxaloacetate-decarboxylating) | NAD + L-Malate <=> NADH + CO2 + Pyruvate | cytosol | 1.1.1.38, 1.1.1.39, 1.1.1.40, 4.1.1.3 | - | -
(S)-Malate:NADP+ oxidoreductase(oxaloacetate-decarboxylating) | NADP + L-Malate <=> NADPH + CO2 + Pyruvate | cytosol | 1.1.1.38, 1.1.1.39, 1.1.1.40, 4.1.1.3 | - | -
(R)-Lactate:NAD+ oxidoreductase | NADH + Pyruvate + H+ => NAD + D-Lactate | cytosol | 1.1.1.28 | - | -
Orthophosphate:oxaloacetate carboxyl-lyase (phosphorylating) | H2O + CO2 + Phosphoenolpyruvate => Phosphate + Oxaloacetate + 2 H+ | cytosol | 4.1.1.31 | - | -
Oxaloacetate carboxy-lyase | Oxaloacetate + H+ => CO2 + Pyruvate | cytosol | 4.1.1.3 | - | -
NTP:pyruvate O2-phosphotransferase | Phosphoenolpyruvate + NDP => Pyruvate + NTP | cytosol | 2.7.1.40 | - | -
S-(2-Hydroxyacyl)glutathione hydrolase | H2O + (R)-S-Lactoylglutathione => GSH + H+ + D-Lactate | cytosol | 3.1.2.6 | - | -
(R)-S-Lactoylglutathione methylglyoxal-lyase (isomerizing) | (R)-S-Lactoylglutathione => GSH + 2-Oxopropanal | cytosol | 4.4.1.5 | - | -
(R)-Lactaldehyde:NAD+ oxidoreductase | NADH + H+ + 2-Oxopropanal => NAD + D-Lactaldehyde | cytosol | 1.1.1.78, 1.1.1.79, 1.1.1.21 | - | -